Photosynthesis > photophosphorylation > photosystem II > photosynthetic acclimation > thylakoid grana stacking > regulatory factor (CURT)
Helianthus annuus, MapMan bin assignment (PLAZA 5.0)

Identifier: 1.1.1.5.4.2
Parent bin: Photosynthesis > photophosphorylation > photosystem II > photosynthetic acclimation > thylakoid grana stacking

Genes assigned to this bin (10):
HanXRQChr14g0442601 HanXRQChr04g0120621 HanXRQChr09g0253121 HanXRQChr17g0561111 HanXRQChr04g0096171 HanXRQChr17g0561121 HanXRQChr06g0170491 HanXRQChr04g0119751 HanXRQChr14g0442631 HanXRQChr06g0183421
